Succinyl-CoA degradation in Sistotremastrum suecicum HHB10207 ss-3

Class: Ketone metabolism. Proteins placed by automatic annotation (unreviewed entries).

Sub-pathway: acetoacetyl-CoA from succinyl-CoA
Step 1 of 1: 3-oxoacid CoA-transferase (EC 2.8.3.5). Genes: SISSUDRAFT_980916 (A0A166GUM4)
  a 3-oxo acid + succinyl-CoA = a 3-oxoacyl-CoA + succinate [RHEA:24564]
